# Cell wall organisation > cutin and suberin > export > wax lipid exporter (CER5)

Organism: Lupinus albus
Source: MapMan bin assignment (PLAZA 5.0)

Genes assigned to this bin (3):
- Lalb_Chr01g0001061
- Lalb_Chr03g0024501
- Lalb_Chr19g0139771

Identifier: 21.9.4.2
Parent bin: Cell wall organisation > cutin and suberin > export
